Isoleucine biosynthesis from threonine

Organism: Ipomoea triloba
Source: Plant Reactome R-ITR-1119460; GO: L-isoleucine biosynthetic process (GO:1901705)

Inferred computationally, by protein orthology, from the curated rice pathway; names of forms and residue numbers follow that pathway's proteins.

Part of: Amino acid biosynthesis

Steps in order:

(1) threonine ammonia-lyase
Equation: L-Thr → 2OBUTA + NH3
Compartment: cytosol
Catalyst: Homologues of cysteine synthase (LOC_OS03G50510.1), threonine deaminase activity (EC 4.3.1.19)
Where:
  L-Thr = L-threonine zwitterion
  2OBUTA = 2-oxobutanoate
  Homologues of cysteine synthase (LOC_OS03G50510.1) = any of LOC116030697, LOC116006625
Followed by: step 2

(2) acetolactate synthase
Equation: 2OBUTA + PYR → 2-aceto-2-hydroxy-butyrate + CO2
Compartment: cytosol
Catalyst: acetolactate synthase, acetolactate synthase activity (EC 2.2.1.6)
Where:
  PYR = pyruvate
  2-aceto-2-hydroxy-butyrate = (S)-2-acetyl-2-hydroxybutanoic acid
  acetolactate synthase = any of Homologues of ACT domain containing protein (LOC_OS11G14950.1), Homologues of ACT domain containing protein (LOC_OS02G39570.1), LOC116031381, Homologues of Indole-3-pyruvic acid decarboxylase (LOC_OS07G49250.1), Homologues of CBS domain containing membrane protein (LOC_OS03G52690.1), Homologues of tartronate-semialdehyde synthase
  Homologues of ACT domain containing protein (LOC_OS11G14950.1) = any of LOC116006046, LOC115996494
  Homologues of ACT domain containing protein (LOC_OS02G39570.1) = any of LOC116006046, LOC116024093, LOC115996494
  Homologues of Indole-3-pyruvic acid decarboxylase (LOC_OS07G49250.1) = any of itb07g16970, itb09g10260, itb15g07200
  Homologues of CBS domain containing membrane protein (LOC_OS03G52690.1) = any of LOC116004775, LOC116015696
  Homologues of tartronate-semialdehyde synthase = any of itb07g16970, itb15g07200, itb09g10260
Followed by: step 3

(3) ketol-acid reductoisomerase
Equation: 2-aceto-2-hydroxy-butyrate + NADPH + H+ → 2,3-dihydroxy-3-methylvalerate + NADP+
Compartment: cytosol
Catalyst: Homologues of ketol-acid reductoisomerase (LOC_OS05G49800.1), ketol-acid reductoisomerase activity (EC 1.1.1.86)
Where:
  2,3-dihydroxy-3-methylvalerate = (2R,3R)-2,3-dihydroxy-3-methylpentanoic acid
  Homologues of ketol-acid reductoisomerase (LOC_OS05G49800.1) = any of LOC116010210, LOC116028266
Followed by: step 4

(4) dihydroxy-acid dehydratase
Equation: 2,3-dihydroxy-3-methylvalerate → 2-keto-3-methyl-valerate + H2O
Compartment: cytosol
Catalyst: LOC116031778, dihydroxy-acid dehydratase activity (EC 4.2.1.9)
Where:
  2-keto-3-methyl-valerate = (S)-3-methyl-2-oxovaleric acid
Followed by: step 5

(5) branched-chain amino acid aminotransferase
Equation: 2-keto-3-methyl-valerate + L-Glu → L-Ile + 2OG
Compartment: cytosol
Catalyst: Homologues of cytokinin-O-glucosyltransferase 2 (LOC_OS04G25800.1), branched-chain-amino-acid:2-oxoglutarate transaminase activity (EC 2.6.1.42)
Where:
  L-Glu = L-glutamate(1-)
  L-Ile = L-isoleucine zwitterion
  2OG = 2-oxoglutarate(2-)
  Homologues of cytokinin-O-glucosyltransferase 2 (LOC_OS04G25800.1) = any of LOC115999636, LOC116014361

Members (16): LOC115996494, LOC115999636, LOC116004775, LOC116006046, LOC116006625, LOC116010210, LOC116014361, LOC116015696, LOC116024093, LOC116028266, LOC116030697, LOC116031381, LOC116031778, itb07g16970, itb09g10260, itb15g07200